Hexose metabolism in Hypericibacter adhaerens

Class: Carbohydrate metabolism. Proteins placed by automatic annotation (unreviewed entries).

Member: aldose 1-epimerase (EC 5.1.3.3). Genes: galM (FRZ61_12720, A0A5J6MW56)
  alpha-D-glucose = beta-D-glucose [RHEA:10264]
